Organism: Pseudomonas laurylsulfatiphila. Proteins placed by automatic annotation (unreviewed entries).

Sub-pathway: carbamoyl phosphate from L-arginine
Step 1 of 2: arginine deiminase (EC 3.5.3.6). Genes: arcA (CD175_12595, A0A2S6FMJ2)
  L-arginine + H2O = L-citrulline + NH4(+) [RHEA:19597]

Pathway: L-arginine degradation via ADI pathway (amino-acid degradation) in Pseudomonas laurylsulfatiphila.
